Organism: Iningainema tapete BLCC-T55. Proteins placed by automatic annotation (unreviewed entries).

Sub-pathway: glycine from L-serine
Step 1 of 1: glycine hydroxymethyltransferase (EC 2.1.2.1). Genes: glyA (ICL16_30740, A0A8J6XUK5)
  (6R)-5,10-methylene-5,6,7,8-tetrahydrofolate + glycine + H2O = (6S)-5,6,7,8-tetrahydrofolate + L-serine [RHEA:15481]

Pathway: glycine biosynthesis (amino-acid biosynthesis) in Iningainema tapete BLCC-T55.
